Organism: Setaria italica
Source: SetariaCyc table of 20230103 (computationally predicted pathway/genome database)

Steps:
1. (3S)-2,3-epoxy-2,3-dihydrosqualene => cycloartenol (EC 5.4.99.8)
   enzyme: cycloartenol synthase, encoded by Seita.1G091700, Seita.6G022900, Seita.7G138400, Seita.2G154600, Seita.2G064800

Genes (5): Seita.1G091700, Seita.6G022900, Seita.7G138400, Seita.2G154600, Seita.2G064800

Pathway name: cycloartenol biosynthesis

Identifier: PWY-8028
Pathway class: Sterol Biosynthesis; Triterpenoid Biosynthesis
Linked pathways: cycloartenol -> ergosterol biosynthesis II; (3S)-2,3-epoxy-2,3-dihydrosqualene -> epoxysqualene biosynthesis
Evidence in the reference record: experimental
References: PMID 18154734

Summary (from the reference record of this pathway):
Oxidosqualene cyclases (OSCs) are among the most conserved sterol bosynthetic enzymes at the sequence level, and homologues have been detected in all species capable of sterol synthesis. There are two main types of sterols-producing OSCs based on the end product of the cyclization: EC 5.4.99.7, lanosterol synthase, which is found in animals, fungi, choanozoa, trypanosomatids, dinoflagellates, and some bacteria such as Methylococcus capsulatus; and EC 5.4.99.8, cycloartenol synthase, which is found in higher plants, red and green algae, amoebozoa, diatoms, euglenids, heterolobosea and some bacteria such as Stigmatella aurantiaca (see cycloartenol biosynthesis) [PMID 12519197, 24596261]. A rare third type is EC 5.4.99.47, parkeol synthase [PMID 21526825]. The reaction catalyzed by OSCs is remarkably complex [PMID 16754609]. The key steps in the cyclization include: 1. Positioning of squalene 2,3-epoxide in a prefolded configuration within the active site. 2. Protonation of the epoxide group by a catalytic acid. 3. Ring formation, during which cation intermediates are stabilized by cation–π interactions with aromatic residues of the active site, followed by migration of the cation out to C20. 4. Skeletal rearrangement via hydride- and methyl-shifts (largely spontaneous) as the proton migrates back to a region of high π-electron density around the B/C rings. 5. Deprotonation by basic residues to quench the final protosteryl cation; the position of the deprotonation determines the OSC product (lanosterol versus cycloartenol). It has been proposed that the ancestral sterol biosynthesis pathway produced cycloartenol as a final product, and that the evolution of the pathway beyond cycloartenol took place only as a result of the rising concentrations of oxygen in the atmosphere following the onset of photosynthesis [PMID 9383366].
